ABC transporters - Rhododendron vialii
KEGG pathway rvl02010
Organism: Rhododendron vialii (Eukaryotes > Plants > Eudicots > Heath family)
Genes are placed on KEGG's reference pathway by orthology. The organism may not use every step.
Class: Environmental Information Processing > Membrane transport

The ATP-binding cassette (ABC) transporters form one of the largest known protein families, and are widespread in bacteria, archaea, and eukaryotes. They couple ATP hydrolysis to active transport of a wide variety of substrates such as ions, sugars, lipids, sterols, peptides, proteins, and drugs. The structure of a prokaryotic ABC transporter usually consists of three components; typically two integral membrane proteins each having six transmembrane segments, two peripheral proteins that bind and hydrolyze ATP, and a periplasmic (or lipoprotein) substrate-binding protein. Many of the genes for the three components form operons as in fact observed in many bacterial and archaeal genomes. On the other hand, in a typical eukaryotic ABC transporter, the membrane spanning protein and the ATP-binding protein are fused, forming a multi-domain protein with the membrane-spanning domain (MSD) and the nucleotide-binding domain (NBD).

Genes:
* 131318362: ABC transporter A family member 1 isoform X1 [K05643]
* 131318988: ABC transporter B family member 28-like isoform X1 [K05657]
* 131298939: ABC transporter B family member 15-like [K05658; EC 7.6.2.2]
* 131298940: ABC transporter B family member 15-like [K05658; EC 7.6.2.2]
* 131298941: ABC transporter B family member 15-like [K05658; EC 7.6.2.2]
* 131304332: ABC transporter B family member 19-like [K05658; EC 7.6.2.2]
* 131304874: ABC transporter B family member 19 [K05658; EC 7.6.2.2]
* 131304875: ABC transporter B family member 19-like isoform X1 [K05658; EC 7.6.2.2]
* 131307709: ABC transporter B family member 2-like [K05658; EC 7.6.2.2]
* 131310600: ABC transporter B family member 21-like [K05658; EC 7.6.2.2]
* 131312373: ABC transporter B family member 9 isoform X1 [K05658; EC 7.6.2.2]
* 131318559: ABC transporter B family member 4-like isoform X1 [K05658; EC 7.6.2.2]
* 131320121: putative ABC transporter B family member 8 [K05658; EC 7.6.2.2]
* 131320124: putative ABC transporter B family member 8 [K05658; EC 7.6.2.2]
* 131320834: ABC transporter B family member 20-like [K05658; EC 7.6.2.2]
* 131320995: ABC transporter B family member 1 [K05658; EC 7.6.2.2]
* 131321695: ABC transporter B family member 21-like [K05658; EC 7.6.2.2]
* 131321696: ABC transporter B family member 21-like [K05658; EC 7.6.2.2]
* 131324336: ABC transporter B family member 9-like isoform X1 [K05658; EC 7.6.2.2]
* 131329071: ABC transporter B family member 13-like isoform X1 [K05658; EC 7.6.2.2]
* 131333669: ABC transporter B family member 2-like [K05658; EC 7.6.2.2]
* 131333670: ABC transporter B family member 2-like [K05658; EC 7.6.2.2]
* 131333671: ABC transporter B family member 10-like [K05658; EC 7.6.2.2]
* 131336039: ABC transporter B family member 15-like [K05658; EC 7.6.2.2]
* 131319182: ABC transporter B family member 25, mitochondrial [K05662]
* 131335331: ABC transporter C family member 13 [K05674]
* 131302467: ABC transporter D family member 1 [K25819; EC 7.6.2.4]
* 131300158: ABC transporter G family member 23 [K05681]
* 131300557: ABC transporter G family member 7 isoform X1 [K05681]
* 131301539: ABC transporter G family member 21-like [K05681]
* 131301553: ABC transporter G family member 21-like [K05681]
* 131302344: ABC transporter G family member 1-like [K05681]
* 131302346: ABC transporter G family member 1-like [K05681]
* 131302352: ABC transporter G family member 1-like [K05681]
* 131302353: ABC transporter G family member 1-like [K05681]
* 131303906: ABC transporter G family member 5 [K05681]
* 131308564: ABC transporter G family member 14 isoform X1 [K05681]
* 131308909: ABC transporter G family member 1-like [K05681]
* 131308910: ABC transporter G family member 1-like isoform X1 [K05681]
* 131308912: ABC transporter G family member 1-like [K05681]
* 131314553: ABC transporter G family member 15-like [K05681]
* 131314554: ABC transporter G family member 15-like isoform X1 [K05681]
* 131318536: ABC transporter G family member 22-like isoform X1 [K05681]
* 131318759: ABC transporter G family member 6-like [K05681]
* 131319683: ABC transporter G family member 8 [K05681]
* 131322707: ABC transporter G family member 26 [K05681]
* 131323279: ABC transporter G family member 20-like [K05681]
* 131323390: ABC transporter G family member 10 [K05681]
* 131328778: ABC transporter G family member 25 isoform X1 [K05681]
* 131329246: ABC transporter G family member 9 [K05681]
* 131330132: ABC transporter G family member 10-like [K05681]
* 131331924: ABC transporter G family member 14-like [K05681]
* 131335986: ABC transporter G family member 11 [K05681]
* 131298132: pleiotropic drug resistance protein 3-like [K08711]
* 131299221: ABC transporter G family member 29-like [K08711]
* 131299222: ABC transporter G family member 29-like [K08711]
* 131300649: pleiotropic drug resistance protein 2-like [K08711]
* 131306581: pleiotropic drug resistance protein 3-like isoform X1 [K08711]
* 131308694: pleiotropic drug resistance protein 3-like isoform X1 [K08711]
* 131308695: pleiotropic drug resistance protein 3-like isoform X1 [K08711]
* 131308696: pleiotropic drug resistance protein 3-like isoform X1 [K08711]
* 131308698: pleiotropic drug resistance protein 3-like isoform X1 [K08711]
* 131308699: pleiotropic drug resistance protein 3-like isoform X1 [K08711]
* 131308701: pleiotropic drug resistance protein 3-like [K08711]
* 131308702: pleiotropic drug resistance protein 3-like isoform X1 [K08711]
* 131309875: ABC transporter G family member 29-like [K08711]
* 131309877: ABC transporter G family member 29-like isoform X1 [K08711]
* 131314316: ABC transporter G family member 31 [K08711]
* 131314454: pleiotropic drug resistance protein 2-like isoform X1 [K08711]
* 131316204: pleiotropic drug resistance protein 3-like [K08711]
* 131317773: ABC transporter G family member 34-like isoform X1 [K08711]
* 131317782: ABC transporter G family member 39-like isoform X1 [K08711]
* 131318794: pleiotropic drug resistance protein 2-like [K08711]
* 131320199: ABC transporter G family member 32-like [K08711]
* 131320201: ABC transporter G family member 32-like [K08711]
* 131321675: pleiotropic drug resistance protein 1-like [K08711]
* 131321676: pleiotropic drug resistance protein 1-like isoform X1 [K08711]
* 131322319: ABC transporter G family member 34-like isoform X1 [K08711]
* 131330370: pleiotropic drug resistance protein 2-like isoform X1 [K08711]
* 131330493: pleiotropic drug resistance protein 2-like [K08711]
* 131331886: pleiotropic drug resistance protein 1-like isoform X1 [K08711]
* 131332423: pleiotropic drug resistance protein 1-like isoform X1 [K08711]
* 131332991: pleiotropic drug resistance protein 1-like [K08711]
* 131333327: pleiotropic drug resistance protein 1-like isoform X1 [K08711]
* 131334534: ABC transporter G family member 32-like isoform X1 [K08711]
* 131335461: pleiotropic drug resistance protein 1-like [K08711]
